Histidine metabolism in Kallipyga massiliensis ph2
Subsystem of AGORA2 Kallipyga massiliensis ph2, a genome-scale metabolic model of Kallipyga massiliensis ph2, version 2.01. It holds 5 reactions and 7 genes.
Reactions are grouped by the subsystem they have in other AGORA2 strains.

- L-histidine -> Ammonium + Urocanate in the cytoplasm. Histidase (EC 4.3.1.3), encoded by g.206992.CDS.827.
- H2O + Urocanate -> 4-Imidazolone-5-propanoate in the cytoplasm. Urocanase (EC 4.2.1.49), encoded by g.206992.CDS.158 or g.206992.CDS.307.
- 4-Imidazolone-5-propanoate + H2O -> N-Formimidoyl-L-glutamate + H+ in the cytoplasm. Imidazolonepropionase (EC 3.5.2.7), encoded by g.206992.CDS.772.
- N-Formimidoyl-L-glutamate + H2O + H+ -> Formamide + L-glutamate in the cytoplasm. formimidoylglutamase (EC 3.5.3.8), encoded by g.206992.CDS.628.
- H2O + Indole-3-acetamide -> indole-3-acetate + Ammonium in the cytoplasm. iad[c] amidohydrolase (EC 3.5.1.4), encoded by g.206992.CDS.1056 or g.206992.CDS.237.

Genes: g.206992.CDS.628, g.206992.CDS.827, g.206992.CDS.1056, g.206992.CDS.237, g.206992.CDS.772, g.206992.CDS.158, g.206992.CDS.307